Organism: Mytilinidion resinicola. Proteins placed by automatic annotation (unreviewed entries).

Sub-pathway: xanthine from guanine
Step 1 of 1: guanine deaminase (EC 3.5.4.3). Genes: BDZ99DRAFT_436536 (A0A6A6YYC0)
  guanine + H2O + H(+) = xanthine + NH4(+) [RHEA:14665]

Pathway: guanine degradation (purine metabolism) in Mytilinidion resinicola.
